L-proline biosynthesis in Psychroflexus aurantiacus

Class: Amino-acid biosynthesis. Proteins placed by automatic annotation (unreviewed entries).

Sub-pathway: L-glutamate 5-semialdehyde from L-glutamate
Step 1 of 2: glutamate 5-kinase (EC 2.7.2.11). Genes: proB (G3567_04405, A0A6B3QZU4)
  L-glutamate + ATP = L-glutamyl 5-phosphate + ADP [RHEA:14877]
Step 2 of 2: glutamate-5-semialdehyde dehydrogenase (EC 1.2.1.41). Genes: proA (G3567_04400, A0A6B3R6F2)
  L-glutamate 5-semialdehyde + phosphate + NADP(+) = L-glutamyl 5-phosphate + NADPH + H(+) [RHEA:19541]

Sub-pathway: L-proline from L-glutamate 5-semialdehyde
Step 1 of 1: pyrroline-5-carboxylate reductase (EC 1.5.1.2). Genes: proC (G3567_04410, A0A6B3QYN7)
  L-proline + NADP(+) = (S)-1-pyrroline-5-carboxylate + NADPH + 2 H(+) [RHEA:14109]
  L-proline + NAD(+) = (S)-1-pyrroline-5-carboxylate + NADH + 2 H(+) [RHEA:14105]

Not placed at a step:
Other members. Genes: rocD (G3567_07825, A0A6B3R0E4)
